Cobalamine/B12 biosynthesis in Peptostreptococcus CBA3647

Genome GCF_027125355.1 (Clostridia); 17 of 24 orthologous groups present.

- CysG, Uroporphyrinogen-III C-methyltransferase (COG0007; EC 2.1.1.107): O0R46_RS01305 (WP_269311807.1, 508 aa)
  uroporphyrinogen III + 2 S-adenosyl-L-methionine = precorrin-2 + 2 S-adenosyl-L-homocysteine + H(+)
- CobF, Precorrin-2 methylase (COG2243; EC 2.1.1.130): O0R46_RS01255 (WP_269311797.1, 239 aa)
  precorrin-2 + S-adenosyl-L-methionine = precorrin-3A + S-adenosyl-L-homocysteine + H(+)
- CobJ, Precorrin-3B methylase (COG1010; EC 2.1.1.131): O0R46_RS01235 (WP_269311793.1, 241 aa)
  precorrin-3B + S-adenosyl-L-methionine = precorrin-4 + S-adenosyl-L-homocysteine + 3 H(+)
- CobM, Precorrin-4 methylase (COG2875; EC 2.1.1.133;EC 2.1.1.271): O0R46_RS01225 (WP_269311791.1, 257 aa)
  precorrin-4 + S-adenosyl-L-methionine = precorrin-5 + S-adenosyl-L-homocysteine; Co-precorrin-4 + S-adenosyl-L-methionine = Co-precorrin-5A + S-adenosyl-L-homocysteine + H(+)
- CobK, Precorrin-6x reductase (COG2099; EC 1.3.1.54): O0R46_RS01240 (WP_269311794.1, 254 aa)
  precorrin-6B + NADP(+) = precorrin-6A + NADPH + 2 H(+)
- CobL, Precorrin-6B methylase 1 (COG2241; EC 2.1.1.132): O0R46_RS01215 (WP_269311789.1, 206 aa)
  precorrin-6B + 2 S-adenosyl-L-methionine = precorrin-8X + 2 S-adenosyl-L-homocysteine + CO2 + 3 H(+)
- CobL, Precorrin-6B methylase 2 (COG2242; EC 2.1.1.132): O0R46_RS01220 (WP_269311790.1, 188 aa)
  precorrin-6B + 2 S-adenosyl-L-methionine = precorrin-8X + 2 S-adenosyl-L-homocysteine + CO2 + 3 H(+)
- CobH, Precorrin-8X methylmutase CbiC/CobH (COG2082; EC 5.4.99.61): O0R46_RS01205 (WP_269311787.1, 213 aa)
  precorrin-8X + 3 H(+) = hydrogenobyrinate
- CobB, Cobyrinic acid a,c-diamide synthase (COG1797; EC 6.3.5.9;EC6.3.5.11): O0R46_RS01185 (WP_269311783.1, 460 aa)
  hydrogenobyrinate + 2 L-glutamine + 2 ATP + 2 H2O = hydrogenobyrinate a,c-diamide + 2 L-glutamate + 2 ADP + 2 phosphate + 2 H(+); cob(II)yrinate + 2 L-glutamine + 2 ATP + 2 H2O = cob(II)yrinate a,c diamide + 2 L-glutamate + 2 ADP + 2 phosphate + 2 H(+)
- CobQ, Cobyric acid synthase (COG1492; EC 6.3.5.10): O0R46_RS01180 (WP_269311782.1, 511 aa)
  adenosylcob(III)yrinate a,c-diamide + 4 L-glutamine + 4 ATP + 4 H2O = adenosylcob(III)yrate + 4 L-glutamate + 4 ADP + 4 phosphate + 4 H(+)
- CbiB, Cobalamin biosynthesis protein CobD/CbiB (COG1270; EC 6.3.1.10): O0R46_RS01190 (WP_269311784.1, 332 aa)
  (1) (R)-1-aminopropan-2-yl phosphate + adenosylcob(III)yrate + ATP = adenosylcob(III)inamide phosphate + ADP + phosphate + H(+). (2) (R)-1-aminopropan-2-ol + adenosylcob(III)yrate + ATP = adenosylcob(III)inamide + ADP + phosphate + H(+)
- CobU, Adenosyl cobinamide kinase/adenosyl cobinamide phosphate guanylyltransferase (COG2087; EC 2.7.7.62;EC 2.7.1.156): O0R46_RS01165 (WP_269311779.1, 187 aa)
  adenosylcob(III)inamide phosphate + GTP + H(+) = adenosylcob(III)inamide-GDP + diphosphate; (1) adenosylcob(III)inamide + GTP = adenosylcob(III)inamide phosphate + GDP + H(+). (2) adenosylcob(III)inamide + ATP = adenosylcob(III)inamide phosphate + ADP + H(+)
- CobS, Cobalamin synthase CobS (adenosylcobinamide-GDP ribazoletransferase) (COG0368; EC 2.7.8.26): O0R46_RS01170 (WP_269311780.1, 257 aa)
  (1) alpha-ribazole + adenosylcob(III)inamide-GDP = adenosylcob(III)alamin + GMP + H(+). (2) alpha-ribazole 5'-phosphate + adenosylcob(III)inamide-GDP = adenosylcob(III)alamin 5'-phosphate + GMP + H(+)
- CbiK, Cobalamin biosynthesis protein CbiK, Co2+ chelatase (COG4822; EC 4.99.1.3): O0R46_RS01250 (WP_269311796.1, 267 aa)
  (1) Co-sirohydrochlorin + 2 H(+) = sirohydrochlorin + Co(2+). (2) Co-precorrin-2 + 3 H(+) = precorrin-2 + Co(2+)
- CbiG, Cobalt-precorrin 5A hydrolase (COG2073; EC 3.7.1.12): O0R46_RS01230 (WP_269311792.1, 368 aa)
  Co-precorrin-5A + H2O = Co-precorrin-5B + acetaldehyde + H(+)
- CbiD, Cobalt-precorrin-5B methyltransferase (COG1903; EC 2.1.1.195): O0R46_RS01210 (WP_269311788.1, 396 aa)
  Co-precorrin-5B + S-adenosyl-L-methionine = Co-precorrin-6A + S-adenosyl-L-homocysteine
- CobT, NaMN:DMB phosphoribosyltransferase (COG2038; EC 2.4.2.21): O0R46_RS01160 (WP_269311778.1, 356 aa)
  5,6-dimethylbenzimidazole + nicotinate beta-D-ribonucleotide = alpha-ribazole 5'-phosphate + nicotinate + H(+)
Not found in this genome: CobN (COG1429), CobT2 (COG4547), BtuR (COG2109), PduO (COG2096), CobY (COG2266), SirB (COG2138), CbiZ (COG1865)
